Organism: Mustela putorius furo. Proteins placed by automatic annotation (unreviewed entries).

Sub-pathway: (S)-lactate from pyruvate
Step 1 of 1: L-lactate dehydrogenase (EC 1.1.1.27). Genes: LDHA (C6L2F2), LDHB (C6L2F3), G9K810, G9K812, LOC101679751 (M3Z4B4)
  (S)-lactate + NAD(+) = pyruvate + NADH + H(+) [RHEA:23444]

Not placed at a step:
Other members. Genes: LDHA (A0A8U0MDN3), LDHB (A0A8U0SN14)

Pathway: pyruvate fermentation to lactate (fermentation) in Mustela putorius furo.
